Transport of connexons to the plasma membrane

Organism: Sus scrofa
Source: Reactome R-SSC-190872

Inferred computationally, by protein orthology, from the curated human pathway; names of forms and residue numbers follow that pathway's proteins.

PMID: 12149451, 7691412, 17289573, 8404537, 8522583

Parent pathway: Gap junction assembly
Sub-pathways:
- Microtubule-dependent trafficking of connexons from Golgi to the plasma membrane

Steps:

1. Microtubule-independent trafficking of connexons to the plasma membrane
Equation: Connexin 26 Connexon [endoplasmic reticulum-Golgi intermediate compartment] → Connexon 26 [plasma membrane]
Where:
  Connexin 26 Connexon = complex of 6 GJB2
  Connexon 26 = complex of 6 GJB2
PMID: 12064594, 9508761, 11719551, 16823880

Participating genes (sub-pathways included) (2): GJA1, GJB2